Malonyl-CoA biosynthesis in Clostridium pasteurianum DSM 525 = ATCC 6013

Class: Lipid metabolism. Proteins placed by automatic annotation (unreviewed entries).

Sub-pathway: malonyl-CoA from acetyl-CoA
Step 1 of 1: biotin carboxylase (EC 6.3.4.14). Genes: accC1 (CLPA_c39560, A0A0H3J915)
  N(6)-biotinyl-L-lysyl-[protein] + hydrogencarbonate + ATP = N(6)-carboxybiotinyl-L-lysyl-[protein] + ADP + phosphate + H(+) [RHEA:13501]
Step 1 of 1: acetyl-CoA carboxytransferase (EC 2.1.3.15). Genes: accA (CLPA_c39540, A0A0H3J9H1), accD (CLPA_c39550, A0A0H3JAY6)
  N(6)-carboxybiotinyl-L-lysyl-[protein] + acetyl-CoA = N(6)-biotinyl-L-lysyl-[protein] + malonyl-CoA [RHEA:54728]
